Organism: Desulfomonile tiedjei DSM 6799. Proteins placed by automatic annotation (unreviewed entries).

Sub-pathway: L-serine from 3-phospho-D-glycerate
Step 1 of 3: phosphoglycerate dehydrogenase (EC 1.1.1.95); 2-oxoglutarate reductase (EC 1.1.1.399). Genes: Desti_2382 (I4C675), Desti_3347 (I4C8W2)
  (2R)-3-phosphoglycerate + NAD(+) = 3-phosphooxypyruvate + NADH + H(+) [RHEA:12641]
  (R)-2-hydroxyglutarate + NAD(+) = 2-oxoglutarate + NADH + H(+) [RHEA:49612]
Step 2 of 3: phosphoserine transaminase (EC 2.6.1.52). Genes: serC (Desti_3348, I4C8W3)
  O-phospho-L-serine + 2-oxoglutarate = 3-phosphooxypyruvate + L-glutamate [RHEA:14329]
  4-(phosphooxy)-L-threonine + 2-oxoglutarate = (R)-3-hydroxy-2-oxo-4-phosphooxybutanoate + L-glutamate [RHEA:16573]

Pathway: L-serine biosynthesis (amino-acid biosynthesis) in Desulfomonile tiedjei DSM 6799.
